A KEGG organism pathway
Organism: Agrococcus sp. SGAir0287 (Prokaryotes > Bacteria > Actinomycetota > Agrococcus)
Derived from the reference map by orthology, which does not show that the pathway is active here.

Interactions and regulation (reference wiring, genes placed by orthology):
* Succinate semialdehyde inhibits C1N71_03920 [blcR].

Genes:
* C1N71_07545: anthranilate synthase component I [K01657; EC 4.1.3.27]
* C1N71_08810: 3-deoxy-7-phosphoheptulonate synthase class II [K01626; EC 2.5.1.54]
* C1N71_08945: DNA-binding response regulator [K07667]
* C1N71_13045: autoinducer-2 kinase [K11216; EC 2.7.1.189]
* C1N71_13050: 3-hydroxy-5-phosphonooxypentane-2,4-dione thiolase [K08321; EC 2.3.1.245]
* C1N71_14495: spermidine/putrescine ABC transporter substrate-binding protein [K02055]
* C1N71_14505: spermidine/putrescine ABC transporter permease [K02053]
* C1N71_14500: spermidine/putrescine ABC transporter permease [K02054]
* C1N71_14490: spermidine/putrescine ABC transporter ATP-binding protein [K02052]
* C1N71_11760: branched-chain amino acid ABC transporter substrate-binding protein [K01999]
* C1N71_11740: branched-chain amino acid ABC transporter permease [K01997]
* C1N71_11745: branched-chain amino acid ABC transporter permease [K01998]
* C1N71_11750: ABC transporter ATP-binding protein [K01995]
* C1N71_11755: ABC transporter ATP-binding protein [K01996]
* C1N71_03920: transcriptional regulator [K20539]
* C1N71_08820: long-chain fatty acid--CoA ligase [K01897; EC 6.2.1.3]
* ribD (C1N71_03390): bifunctional diaminohydroxyphosphoribosylaminopyrimidine deaminase/5-amino-6-(5-phosphoribosylamino)uracil reductase RibD [K11752; EC 3.5.4.26, 1.1.1.193]
* C1N71_11035: hypothetical protein [K09936]
* C1N71_00430: 4-phytase [K15580]
* C1N71_00420: ABC transporter permease [K15581]
* C1N71_00415: peptide ABC transporter permease [K15582]
* C1N71_00275: ABC transporter substrate-binding protein [K02035]
* C1N71_00830: ABC transporter substrate-binding protein [K02035]
* C1N71_03270: ABC transporter substrate-binding protein [K02035]
* C1N71_04735: hypothetical protein [K02035]
* C1N71_13015: peptide ABC transporter substrate-binding protein [K02035]
* C1N71_00280: ABC transporter permease [K02033]
* C1N71_00820: ABC transporter permease [K02033]
* C1N71_03275: peptide ABC transporter permease [K02033]
* C1N71_13025: peptide ABC transporter permease [K02033]
* C1N71_00285: ABC transporter permease [K02034]
* C1N71_03280: ABC transporter permease [K02034]
* C1N71_13020: peptide ABC transporter permease [K02034]
* C1N71_00290: ABC transporter ATP-binding protein [K02031]
* C1N71_00400: glutathione ABC transporter ATP-binding protein [K02031]
* C1N71_00815: ABC transporter ATP-binding protein [K02031]
* C1N71_03285: ABC transporter ATP-binding protein [K02031]
* C1N71_04770: glutathione ABC transporter ATP-binding protein [K02031]
* C1N71_13000: ABC transporter ATP-binding protein [K02031]
* C1N71_14800: membrane protein insertase YidC [K03217]
* C1N71_02880: preprotein translocase subunit SecE [K03073]
* C1N71_07355: preprotein translocase subunit SecG [K03075]
* C1N71_11935: preprotein translocase subunit SecY [K03076]
* C1N71_07740: preprotein translocase subunit YajC [K03210]
* C1N71_10580: preprotein translocase subunit SecA [K03070; EC 7.4.2.8]
* C1N71_05525: signal recognition particle-docking protein FtsY [K03110]
* C1N71_08290: hypothetical protein [K01114; EC 3.1.4.3]

This pathway is Quorum sensing - Agrococcus sp. SGAir0287.
KEGG pathway agg02024
Class: Cellular Processes > Cellular community - prokaryotes
